Homologous recombination - Pseudomonas tussilaginis
KEGG pathway ptus03440
Organism: Pseudomonas tussilaginis (Prokaryotes > Bacteria > other Gammaproteobacteria > Pseudomonas)
Projected from a reference pathway through KEGG orthologs, so not all of it need apply to this organism.
Only part of this genome's gene assignments is listed here.
Class: Genetic Information Processing > Replication and repair

Homologous recombination (HR) is essential for the accurate repair of DNA double-strand breaks (DSBs), potentially lethal lesions. HR takes place in the late S-G2 phase of the cell cycle and involves the generation of a single-stranded region of DNA, followed by strand invasion, formation of a Holliday junction, DNA synthesis using the intact strand as a template, branch migration and resolution. It is investigated that RecA/Rad51 family proteins play a central role. The breast cancer susceptibility protein Brca2 and the RecQ helicase BLM (Bloom syndrome mutated) are tumor suppressors that maintain genome integrity, at least in part, through HR.

## Genes
  pnp (QC631_002920): polyribonucleotide nucleotidyltransferase [K00962; EC 2.7.7.8]
  ruvC (QC631_019095): crossover junction endodeoxyribonuclease RuvC [K01159; EC 3.1.21.10]
  polA (QC631_025995): DNA polymerase I [K02335; EC 2.7.7.7]
  dnaE (QC631_019465): DNA polymerase III subunit alpha [K02337; EC 2.7.7.7]
  dnaN (QC631_025570): DNA polymerase III subunit beta [K02338; EC 2.7.7.7]
  dnaX (QC631_017320): DNA polymerase III subunit gamma/tau [K02343; EC 2.7.7.7]
  recA (QC631_019260): recombination protein RecA [K03553]
  recX (QC631_019255): regulatory protein [K03565]
  recD (QC631_022355): exodeoxyribonuclease V alpha subunit [K03581; EC 3.1.11.5]
  recC (QC631_022365): exodeoxyribonuclease V gamma subunit [K03583; EC 3.1.11.5]
  recO (QC631_004770): DNA repair protein RecO (recombination protein O) [K03584]
  recN (QC631_002800): DNA repair protein RecN (Recombination protein N) [K03631]
  recG (QC631_025075): ATP-dependent DNA helicase RecG [K03655; EC 5.6.2.4]
  recJ (QC631_019820): single-stranded-DNA-specific exonuclease [K07462; EC 3.1.-.-]
